MapMan bin: Phytohormone action > signalling peptides > CRP (cysteine-rich-peptide) category > RALF/RALFL-peptide activity > receptor CrRLK1L chaperone (LLG)
Species: Cenchrus purpureus
Database: MapMan bin assignment (PLAZA 5.0)
Identifier: 11.10.2.4.3
Parent bin: Phytohormone action > signalling peptides > CRP (cysteine-rich-peptide) category > RALF/RALFL-peptide activity

Genes assigned to this bin (3):
- GWHGAORA007737
- GWHGAORA048045
- GWHGAORA060518
